# Taurine and hypotaurine metabolism - Rhodocyclaceae bacterium Thauera-like
KEGG pathway rbh00430
Organism: Rhodocyclaceae bacterium Thauera-like (Prokaryotes > Bacteria > Betaproteobacteria > unclassified Rhodocyclaceae)
The steps and any description are KEGG's general ones. This genome's genes are matched to them by orthology.
Class: Metabolism > Metabolism of other amino acids

Phosphate acetyltransferase-acetate kinase pathway, acetyl-CoA => acetate (module M00579, complete in this genome):
1. Acetyl-CoA <=> Acetyl phosphate. Acetyl-CoA + Orthophosphate <=> CoA + Acetyl phosphate (R00230, EC 2.3.1.8). Catalysed by phosphate acetyltransferase: B4966_00800.
2. Acetyl phosphate <=> Acetate. ATP + Acetate <=> ADP + Acetyl phosphate (R00315, EC 2.7.2.1). Catalysed by acetate kinase: B4966_00795.

Modules complete in this genome:
Phosphate acetyltransferase-acetate kinase pathway, acetyl-CoA => acetate (M00579)
